Organism: Rhododendron simsii. Proteins placed by automatic annotation (unreviewed entries).

Other members. Genes: RHSIM_Rhsim09G0030100 (A0A834GFT7)

Pathway: biotin biosynthesis (cofactor biosynthesis) in Rhododendron simsii.
